Chlorophyll a biosynthesis II

Organism: Cyanidioschyzon merolae
Source: Plant Reactome R-CME-1119605; GO: chlorophyll biosynthetic process (GO:0015995)

Inferred computationally, by protein orthology, from the curated rice pathway; names of forms and residue numbers follow that pathway's proteins.

Parent pathway: Cofactor biosyntheses

Steps in order:

Reaction 1: geranylgeranyl-chlorophyll a+NADPH->dihydrogeranylgeranyl-chlorophyll a+NADP+
Inputs: geranylgeranyl-chlorophyll a + NADPH
Outputs: dihydrogeranylgeranyl-chlorophyll a + NADP+
Takes place in: plastid stroma
Catalyst: CYME_CMJ154C
Next: step 2

Reaction 2: dihydrogeranylgeranyl-chlorophyll a+NADPH->tetrahydrogeranylgeranyl-chlorophyll a+NADP+
Inputs: dihydrogeranylgeranyl-chlorophyll a + NADPH
Outputs: tetrahydrogeranylgeranyl-chlorophyll a + NADP+
Takes place in: plastid stroma
Catalyst: CYME_CMJ154C
Next: step 3

Reaction 3: tetrahydrogeranylgeranyl-chlorophyll a+NADPH->chlorophyll a+NADP+
Inputs: tetrahydrogeranylgeranyl-chlorophyll a + NADPH
Outputs: chlorophyll a + NADP+
Takes place in: plastid stroma
Catalyst: CYME_CMJ154C

Members (1): CYME_CMJ154C